Selenocysteinyl-tRNA(Sec) biosynthesis in Mesorhizobium muleiense

Class: Aminoacyl-tRNA biosynthesis. Proteins placed by automatic annotation (unreviewed entries).

Sub-pathway: L-seryl-tRNA(Sec) from L-serine and tRNA(Sec)
Step 1 of 1: serine--tRNA ligase (EC 6.1.1.11). Genes: serS (SAMN05428953_11519, A0A1G9BNA8)
  tRNA(Sec) + L-serine + ATP = L-seryl-tRNA(Sec) + AMP + diphosphate + H(+) [RHEA:42580]
  tRNA(Ser) + L-serine + ATP = L-seryl-tRNA(Ser) + AMP + diphosphate + H(+) [RHEA:12292]
